IMP biosynthesis via de novo pathway in Heyndrickxia shackletonii

Class: Purine metabolism. Proteins placed by automatic annotation (unreviewed entries).

Sub-pathway: IMP from 5-formamido-1-(5-phospho-D-ribosyl)imidazole-4-carboxamide
Step 1 of 1: IMP cyclohydrolase (EC 3.5.4.10); phosphoribosylaminoimidazolecarboxamide formyltransferase (EC 2.1.2.3). Genes: purH (AN964_20830, A0A0Q3TBF3)
  IMP + H2O = 5-formamido-1-(5-phospho-D-ribosyl)imidazole-4-carboxamide [RHEA:18445]
  (6R)-10-formyltetrahydrofolate + 5-amino-1-(5-phospho-beta-D-ribosyl)imidazole-4-carboxamide = 5-formamido-1-(5-phospho-D-ribosyl)imidazole-4-carboxamide + (6S)-5,6,7,8-tetrahydrofolate [RHEA:22192]

Sub-pathway: N(1)-(5-phospho-D-ribosyl)glycinamide from 5-phospho-alpha-D-ribose 1-diphosphate
Step 1 of 2: amidophosphoribosyltransferase (EC 2.4.2.14). Genes: purF (AN964_20815, A0A0Q3WTF9)
  5-phospho-beta-D-ribosylamine + L-glutamate + diphosphate = 5-phospho-alpha-D-ribose 1-diphosphate + L-glutamine + H2O [RHEA:14905]
Step 2 of 2: phosphoribosylamine--glycine ligase (EC 6.3.4.13). Genes: purD (AN964_20835, A0A0Q3WT05)
  5-phospho-beta-D-ribosylamine + glycine + ATP = N(1)-(5-phospho-beta-D-ribosyl)glycinamide + ADP + phosphate + H(+) [RHEA:17453]

Sub-pathway: N(2)-formyl-N(1)-(5-phospho-D-ribosyl)glycinamide from N(1)-(5-phospho-D-ribosyl)glycinamide (10-formyl THF route)
Step 1 of 1: phosphoribosylglycinamide formyltransferase 1 (EC 2.1.2.2). Genes: purN (AN964_20825, A0A0Q3WST0)
  N(1)-(5-phospho-beta-D-ribosyl)glycinamide + (6R)-10-formyltetrahydrofolate = N(2)-formyl-N(1)-(5-phospho-beta-D-ribosyl)glycinamide + (6S)-5,6,7,8-tetrahydrofolate + H(+) [RHEA:15053]

Sub-pathway: 5-amino-1-(5-phospho-D-ribosyl)imidazole from N(2)-formyl-N(1)-(5-phospho-D-ribosyl)glycinamide
Step 1 of 2: phosphoribosylformylglycinamidine synthase (EC 6.3.5.3). Genes: purS (AN964_20800, A0A0Q3TB68), purL (AN964_20810, A0A0Q3WSU2)
  N(2)-formyl-N(1)-(5-phospho-beta-D-ribosyl)glycinamide + L-glutamine + ATP + H2O = 2-formamido-N(1)-(5-O-phospho-beta-D-ribosyl)acetamidine + L-glutamate + ADP + phosphate + H(+) [RHEA:17129]
Step 1 of 2: phosphoribosylformylglycinamidine synthase (EC 6.3.5.3); glutaminase (EC 3.5.1.2). Genes: purQ (AN964_20805, A0A0Q3TCT3)
  N(2)-formyl-N(1)-(5-phospho-beta-D-ribosyl)glycinamide + L-glutamine + ATP + H2O = 2-formamido-N(1)-(5-O-phospho-beta-D-ribosyl)acetamidine + L-glutamate + ADP + phosphate + H(+) [RHEA:17129]
  L-glutamine + H2O = L-glutamate + NH4(+) [RHEA:15889]
Step 2 of 2: phosphoribosylformylglycinamidine cyclo-ligase (EC 6.3.3.1). Genes: purM (AN964_20820, A0A0Q3WUB8)
  2-formamido-N(1)-(5-O-phospho-beta-D-ribosyl)acetamidine + ATP = 5-amino-1-(5-phospho-beta-D-ribosyl)imidazole + ADP + phosphate + H(+) [RHEA:23032]

Sub-pathway: 5-amino-1-(5-phospho-D-ribosyl)imidazole-4-carboxylate from 5-amino-1-(5-phospho-D-ribosyl)imidazole (N5-CAIR route)
Step 1 of 2: 5-(carboxyamino)imidazole ribonucleotide synthase (EC 6.3.4.18). Genes: purK (AN964_20785, A0A0Q3WTX7)
  5-amino-1-(5-phospho-beta-D-ribosyl)imidazole + hydrogencarbonate + ATP = 5-carboxyamino-1-(5-phospho-D-ribosyl)imidazole + ADP + phosphate + 2 H(+) [RHEA:19317]
Step 2 of 2: 5-(carboxyamino)imidazole ribonucleotide mutase (EC 5.4.99.18). Genes: purE (AN964_20780, A0A0Q3WS50)
  5-carboxyamino-1-(5-phospho-D-ribosyl)imidazole + H(+) = 5-amino-1-(5-phospho-D-ribosyl)imidazole-4-carboxylate [RHEA:13193]

Sub-pathway: 5-amino-1-(5-phospho-D-ribosyl)imidazole-4-carboxamide from 5-amino-1-(5-phospho-D-ribosyl)imidazole-4-carboxylate
Step 1 of 2: phosphoribosylaminoimidazolesuccinocarboxamide synthase (EC 6.3.2.6). Genes: purC (AN964_20795, A0A0Q3WT33)
  5-amino-1-(5-phospho-D-ribosyl)imidazole-4-carboxylate + L-aspartate + ATP = (2S)-2-[5-amino-1-(5-phospho-beta-D-ribosyl)imidazole-4-carboxamido]succinate + ADP + phosphate + 2 H(+) [RHEA:22628]
Step 2 of 2: adenylosuccinate lyase (EC 4.3.2.2). Genes: AN964_20790 (A0A0Q3TBE5)
  (2S)-2-[5-amino-1-(5-phospho-beta-D-ribosyl)imidazole-4-carboxamido]succinate = 5-amino-1-(5-phospho-beta-D-ribosyl)imidazole-4-carboxamide + fumarate [RHEA:23920]
  N(6)-(1,2-dicarboxyethyl)-AMP = fumarate + AMP [RHEA:16853]
